CRISPR-Cas system in Halarchaeum sp. CBA1220

Genome GCF_003721175.2 (Euryarchaeota); 12 of 46 orthologous groups present.

- Cas3, CRISPR-Cas type I system-associated endonuclease/helicase Cas3 (COG1203): EFA46_RS12405 (WP_123077912.1, 869 aa)
- Cas2, CRISPR/Cas system-associated endoribonuclease Cas2 (COG1343): EFA46_RS12390 (WP_123077908.1, 87 aa), EFA46_RS12535 (WP_123077961.1, 90 aa), EFA46_RS15040 (WP_123079035.1, 90 aa)
- Cas4, CRISPR/Cas system-associated exonuclease Cas4, RecB family (COG1468): EFA46_RS04495 (WP_123074437.1, 215 aa), EFA46_RS12400 (WP_176969889.1, 193 aa), EFA46_RS12525 (WP_123077957.1, 196 aa), EFA46_RS15030 (WP_123079031.1, 196 aa)
- Cas1, CRISPR-Cas system-associated integrase Cas1 (COG1518): EFA46_RS12395 (WP_123077910.1, 330 aa), EFA46_RS12530 (WP_123077959.1, 331 aa), EFA46_RS15035 (WP_123079033.1, 331 aa)
- Cas6, CRISPR/Cas system endoribonuclease Cas6, RAMP superfamily (COG1583): EFA46_RS12425 (WP_123077920.1, 271 aa)
- Cas5, CRISPR/Cas system-associated protein Cas5, RAMP superfamily (COG1688): EFA46_RS12410 (WP_123077914.1, 278 aa)
- Cas7, CRISPR-Cas system type I effector complex subunit Cas7,  RAMP superfamily (COG3649): EFA46_RS12415 (WP_123077916.1, 353 aa)
- Cas6a, CRISPR/Cas system endoribonuclease Cas6, RAMP superfamily (COG5551): EFA46_RS12500 (WP_123077949.1, 282 aa), EFA46_RS15005 (WP_123079024.1, 282 aa)
- Cas10d, CRISPR-Cas system type I-D effector complex large subunit Cas10d/Csc3, contains HD superfamily nuclease domain (COG5930): EFA46_RS12505 (WP_255494104.1, 828 aa), EFA46_RS15010 (WP_255494138.1, 832 aa)
- Cas8b1, CRISPR-Cas system type I-B effector complex large subunit Cas8b1 (COG5938): EFA46_RS12420 (WP_123077918.1, 701 aa)
- Csc1gr5, CRISPR-Cas system type I-D effector complex subunit Csc1, RAMP superfamily Cas5 group (COG5947): EFA46_RS12515 (WP_123077953.1, 233 aa)
- Csc2gr7, CRISPR-Cas system type I-D effector complex subunit Csc2, RAMP superfamily Cas7 group (COG5948): EFA46_RS12510 (WP_123077951.1, 313 aa), EFA46_RS15015 (WP_123079026.1, 313 aa)
Not found in this genome: Csm5 (COG1332), Cmr4 (COG1336), Csm3 (COG1337), Cas10 (COG1353), Cmr1 (COG1367), Csm2 (COG1421), Csx1 (COG1517), Csm4 (COG1567), Cmr6 (COG1604), Cmr3 (COG1769), Cas7 (COG1857), Cas3 (COG2254), Cmr5 (COG3337), Csa3 (COG3415), Cas9 (COG3513), Csm6 (COG4006), Cas4 (COG4343), Cas12a (COG5931), Cas3f (COG5932), Cas5f (COG5933), Cas6e (COG5934), Cas6f (COG5935), Cas7f (COG5936), Cas8a4 (COG5937), Cas8b2 (COG5939), Cas8b3 (COG5940), Cas8c (COG5941), Cas8e (COG5942), Cas8f (COG5943), Cas8g1 (COG5944), Csb1gr7 (COG5945), Csb5gr5 (COG5946), Cse2gr11 (COG5949), Csx10gr5 (COG5950)
